Glycerol degradation via glycerol kinase pathway in Yeosuana aromativorans

Class: Polyol metabolism. Proteins placed by automatic annotation (unreviewed entries).

Sub-pathway: sn-glycerol 3-phosphate from glycerol
Step 1 of 1: glycerol kinase (EC 2.7.1.30). Genes: glpK (GCM10007962_22660, A0A8J3BJZ2)
  glycerol + ATP = sn-glycerol 3-phosphate + ADP + H(+) [RHEA:21644]
